UDP-alpha-D-glucuronate biosynthesis in Gordonia rhizosphera NBRC 16068

Class: Nucleotide-sugar biosynthesis. Proteins placed by automatic annotation (unreviewed entries).

Sub-pathway: UDP-alpha-D-glucuronate from UDP-alpha-D-glucose
Step 1 of 1: UDP-glucose 6-dehydrogenase (EC 1.1.1.22). Genes: ugd (GORHZ_055_00010, K6WRN8)
  UDP-alpha-D-glucose + 2 NAD(+) + H2O = UDP-alpha-D-glucuronate + 2 NADH + 3 H(+) [RHEA:23596]
